Organism: Colwellia demingiae. Proteins placed by automatic annotation (unreviewed entries).

Sub-pathway: 2-oxobutanoate from L-threonine
Step 1 of 1: threonine ammonia-lyase (EC 4.3.1.19). Genes: ilvA (ESZ36_04510, A0A5C6QQT1)
  L-threonine = 2-oxobutanoate + NH4(+) [RHEA:22108]

Sub-pathway: L-isoleucine from 2-oxobutanoate
Step 1 of 4: acetolactate synthase (EC 2.2.1.6). Genes: ESZ36_11040 (A0A5C6QFM9), ilvN (ESZ36_11045, A0A5C6QFP3), ESZ36_04490 (A0A5C6QQK8)
  2 pyruvate + H(+) = (2S)-2-acetolactate + CO2 [RHEA:25249]
Step 2 of 4: ketol-acid reductoisomerase (NADP(+)) (EC 1.1.1.86); ketol-acid reductoisomerase [NAD(P)(+)] (EC 1.1.1.383). Genes: ilvC (ESZ36_04475, A0A5C6QPC0)
  (2R)-2,3-dihydroxy-3-methylbutanoate + NADP(+) = (2S)-2-acetolactate + NADPH + H(+) [RHEA:22068]
  (2R,3R)-2,3-dihydroxy-3-methylpentanoate + NADP(+) = (S)-2-ethyl-2-hydroxy-3-oxobutanoate + NADPH + H(+) [RHEA:13493]
Step 3 of 4: dihydroxy-acid dehydratase (EC 4.2.1.9). Genes: ilvD (ESZ36_04505, A0A5C6QQL2)
  (2R,3R)-2,3-dihydroxy-3-methylpentanoate = (S)-3-methyl-2-oxopentanoate + H2O [RHEA:27694]
  (2R)-2,3-dihydroxy-3-methylbutanoate = 3-methyl-2-oxobutanoate + H2O [RHEA:24809]
Step 4 of 4: branched-chain-amino-acid transaminase (EC 2.6.1.42). Genes: ilvE (ESZ36_04500, A0A5C6QQH0)
  L-leucine + 2-oxoglutarate = 4-methyl-2-oxopentanoate + L-glutamate [RHEA:18321]
  L-valine + 2-oxoglutarate = 3-methyl-2-oxobutanoate + L-glutamate [RHEA:24813]
  L-isoleucine + 2-oxoglutarate = (S)-3-methyl-2-oxopentanoate + L-glutamate [RHEA:24801]

Pathway: L-isoleucine biosynthesis (amino-acid biosynthesis) in Colwellia demingiae.
